Peptidoglycan biosynthesis - Acinetobacter wuhouensis
KEGG pathway awu00550
Organism: Acinetobacter wuhouensis (Prokaryotes > Bacteria > other Gammaproteobacteria > Acinetobacter)
Derived from the reference map by orthology, which does not show that the pathway is active here.
Class: Metabolism > Glycan biosynthesis and metabolism

Peptidoglycan is a macromolecule made of long aminosugar strands cross-linked by short peptides. It forms the cell wall in bacteria surrounding the cytoplasmic membrane. The glycan strands are typically comprised of repeating N-acetylglucosamine (GlcNAc) and N-acetylmuramic acid (MurNAc) disaccharides. Each MurNAc is linked to a peptide of three to five amino acid residues. Disaccharide subunits are first assembled on the cytoplasmic side of the bacterial membrane on a polyisoprenoid anchor (lipid I and II). Polymerization of disaccharide subunits by transglycosylases and cross-linking of glycan strands by transpeptidases occur on the other side of the membrane. Bacterial cell wall biosynthesis inhibitors form a major class of antibiotics.

Reactions
* UDP-N-acetyl-alpha-D-glucosamine => UDP-N-acetyl-3-(1-carboxyvinyl)-D-glucosamine. Phosphoenolpyruvate + UDP-N-acetyl-alpha-D-glucosamine <=> UDP-N-acetyl-3-(1-carboxyvinyl)-D-glucosamine + Orthophosphate (R00660, EC 2.5.1.7). Catalysed by UDP-N-acetylglucosamine 1-carboxyvinyltransferase: murA (BEN71_04630).
* UDP-N-acetyl-3-(1-carboxyvinyl)-D-glucosamine => UDP-N-acetylmuramate. UDP-N-acetylmuramate + NAD+ <=> UDP-N-acetyl-3-(1-carboxyvinyl)-D-glucosamine + NADH + H+ (R03191, EC 1.3.1.98). Catalysed by UDP-N-acetylmuramate dehydrogenase: BEN71_11840.
* UDP-N-acetylmuramate => UDP-N-acetylmuramoyl-L-alanine. ATP + UDP-N-acetylmuramate + L-Alanine <=> ADP + Orthophosphate + UDP-N-acetylmuramoyl-L-alanine (R03193, EC 6.3.2.8). Catalysed by UDP-N-acetylmuramate--alanine ligase: BEN71_01350.
* UDP-N-acetylmuramoyl-L-alanine => UDP-N-acetylmuramoyl-L-alanyl-D-glutamate. ATP + UDP-N-acetylmuramoyl-L-alanine + D-Glutamate <=> ADP + Orthophosphate + UDP-N-acetylmuramoyl-L-alanyl-D-glutamate (R02783, EC 6.3.2.9). Catalysed by UDP-N-acetylmuramoylalanine--D-glutamate ligase: BEN71_17580.
* UDP-N-acetylmuramoyl-L-alanyl-gamma-D-glutamyl-L-lysine + D-Alanyl-D-alanine => UDPMurNAc(oyl-L-Ala-D-gamma-Glu-L-Lys-D-Ala-D-Ala). ATP + UDP-N-acetylmuramoyl-L-alanyl-gamma-D-glutamyl-L-lysine + D-Alanyl-D-alanine <=> ADP + Orthophosphate + UDPMurNAc(oyl-L-Ala-D-gamma-Glu-L-Lys-D-Ala-D-Ala) (R04573, EC 6.3.2.10). Catalysed by UDP-N-acetylmuramoyl-tripeptide--D-alanyl-D-alanine ligase: murF (BEN71_17280).
* UDPMurNAc(oyl-L-Ala-D-gamma-Glu-L-Lys-D-Ala-D-Ala) + di-trans,poly-cis-Undecaprenyl phosphate => MurAc(oyl-L-Ala-D-gamma-Glu-L-Lys-D-Ala-D-Ala)-diphospho-undecaprenol. UDPMurNAc(oyl-L-Ala-D-gamma-Glu-L-Lys-D-Ala-D-Ala) + di-trans,poly-cis-Undecaprenyl phosphate <=> UMP + MurAc(oyl-L-Ala-D-gamma-Glu-L-Lys-D-Ala-D-Ala)-diphospho-undecaprenol (R05629, EC 2.7.8.13). Catalysed by phospho-N-acetylmuramoyl-pentapeptide-transferase: BEN71_17275.
* MurAc(oyl-L-Ala-D-gamma-Glu-L-Lys-D-Ala-D-Ala)-diphospho-undecaprenol => Undecaprenyl-diphospho-N-acetylmuramoyl-(N-acetylglucosamine)-L-alanyl-gamma-D-glutamyl-L-lysyl-D-alanyl-D-alanine. MurAc(oyl-L-Ala-D-gamma-Glu-L-Lys-D-Ala-D-Ala)-diphospho-undecaprenol + UDP-N-acetyl-alpha-D-glucosamine <=> Undecaprenyl-diphospho-N-acetylmuramoyl-(N-acetylglucosamine)-L-alanyl-gamma-D-glutamyl-L-lysyl-D-alanyl-D-alanine + UDP (R05662, EC 2.4.1.227). Catalysed by UDP-N-acetylglucosamine--N-acetylmuramyl-(pentapeptide) pyrophosphoryl-undecaprenol N-acetylglucosamine transferase: murG (BEN71_01345).
* UDP-N-acetylmuramoyl-L-alanyl-D-glutamate => UDP-N-acetylmuramoyl-L-alanyl-gamma-D-glutamyl-meso-2,6-diaminopimelate. ATP + UDP-N-acetylmuramoyl-L-alanyl-D-glutamate + meso-2,6-Diaminoheptanedioate <=> ADP + Orthophosphate + UDP-N-acetylmuramoyl-L-alanyl-gamma-D-glutamyl-meso-2,6-diaminopimelate (R02788, EC 6.3.2.13). Catalysed by UDP-N-acetylmuramoyl-L-alanyl-D-glutamate--2,6-diaminopimelate ligase: BEN71_17285.
* UDP-N-acetylmuramoyl-L-alanyl-gamma-D-glutamyl-meso-2,6-diaminopimelate + D-Alanyl-D-alanine => UDP-N-acetylmuramoyl-L-alanyl-D-glutamyl-6-carboxy-L-lysyl-D-alanyl-D-alanine. ATP + UDP-N-acetylmuramoyl-L-alanyl-gamma-D-glutamyl-meso-2,6-diaminopimelate + D-Alanyl-D-alanine <=> ADP + Orthophosphate + UDP-N-acetylmuramoyl-L-alanyl-D-glutamyl-6-carboxy-L-lysyl-D-alanyl-D-alanine (R04617, EC 6.3.2.10). Catalysed by UDP-N-acetylmuramoyl-tripeptide--D-alanyl-D-alanine ligase: murF.
* UDP-N-acetylmuramoyl-L-alanyl-D-glutamyl-6-carboxy-L-lysyl-D-alanyl-D-alanine + di-trans,poly-cis-Undecaprenyl phosphate => Undecaprenyl-diphospho-N-acetylmuramoyl-L-alanyl-D-glutamyl-meso-2,6-diaminopimeloyl-D-alanyl-D-alanine. UDP-N-acetylmuramoyl-L-alanyl-D-glutamyl-6-carboxy-L-lysyl-D-alanyl-D-alanine + di-trans,poly-cis-Undecaprenyl phosphate <=> UMP + Undecaprenyl-diphospho-N-acetylmuramoyl-L-alanyl-D-glutamyl-meso-2,6-diaminopimeloyl-D-alanyl-D-alanine (R05630, EC 2.7.8.13). Catalysed by phospho-N-acetylmuramoyl-pentapeptide-transferase: BEN71_17275.
* Undecaprenyl-diphospho-N-acetylmuramoyl-L-alanyl-D-glutamyl-meso-2,6-diaminopimeloyl-D-alanyl-D-alanine => Undecaprenyl-diphospho-N-acetylmuramoyl-(N-acetylglucosamine)-L-alanyl-D-glutamyl-meso-2,6-diaminopimeloyl-D-alanyl-D-alanine. Undecaprenyl-diphospho-N-acetylmuramoyl-L-alanyl-D-glutamyl-meso-2,6-diaminopimeloyl-D-alanyl-D-alanine + UDP-N-acetyl-alpha-D-glucosamine <=> Undecaprenyl-diphospho-N-acetylmuramoyl-(N-acetylglucosamine)-L-alanyl-D-glutamyl-meso-2,6-diaminopimeloyl-D-alanyl-D-alanine + UDP (R05032, EC 2.4.1.227). Catalysed by UDP-N-acetylglucosamine--N-acetylmuramyl-(pentapeptide) pyrophosphoryl-undecaprenol N-acetylglucosamine transferase: murG.
* UDP-N-acetyl-3-(1-carboxyvinyl)-D-glucosamine => UDP-N-acetylmuramate. UDP-N-acetylmuramate + NADP+ <=> UDP-N-acetyl-3-(1-carboxyvinyl)-D-glucosamine + NADPH + H+ (R03192, EC 1.3.1.98). Catalysed by UDP-N-acetylmuramate dehydrogenase: BEN71_11840.
* D-Alanine <=> D-Alanyl-D-alanine. ATP + 2 D-Alanine <=> ADP + Orthophosphate + D-Alanyl-D-alanine (R01150, EC 6.3.2.4). Catalysed by D-alanine-D-alanine ligase: BEN71_01355.
* trans,trans-Farnesyl diphosphate => di-trans,poly-cis-Undecaprenyl diphosphate. trans,trans-Farnesyl diphosphate + 8 Isopentenyl diphosphate <=> di-trans,poly-cis-Undecaprenyl diphosphate + 8 Diphosphate (R06447, EC 2.5.1.31). Catalysed by undecaprenyl diphosphate synthase: uppS (BEN71_09175).
* di-trans,poly-cis-Undecaprenyl diphosphate => di-trans,poly-cis-Undecaprenyl phosphate. di-trans,poly-cis-Undecaprenyl diphosphate + H2O <=> di-trans,poly-cis-Undecaprenyl phosphate + Orthophosphate (R05627, EC 3.6.1.27). Catalysed by undecaprenyl-diphosphatase: BEN71_04705; undecaprenyl-diphosphatase: BEN71_12750, BEN71_16110.

Other genes on the map
* mtgA (BEN71_13910): monofunctional biosynthetic peptidoglycan transglycosylase [K03814; EC 2.4.99.28]
* BEN71_17265: PBP1A family penicillin-binding protein [K05366; EC 2.4.99.28, 3.4.16.4]
* mrcB (BEN71_12935): penicillin-binding protein 1B [K05365; EC 2.4.99.28, 3.4.16.4]
* ftsW (BEN71_17575): putative lipid II flippase FtsW [K03588; EC 2.4.99.28]
* rodA (BEN71_06585): rod shape-determining protein RodA [K05837; EC 2.4.99.28]
* rodA (BEN71_10770): rod shape-determining protein RodA [K05837; EC 2.4.99.28]
* mrdA (BEN71_13595): penicillin-binding protein 2 [K05515; EC 3.4.16.4]
* BEN71_17290: penicillin-binding protein 2 [K03587; EC 3.4.16.4]
* BEN71_08070: D-alanyl-D-alanine carboxypeptidase [K07258; EC 3.4.16.4]
* BEN71_13205: D-alanyl-D-alanine carboxypeptidase [K07258; EC 3.4.16.4]
